Transport, extracellular in Flavobacterium enshiense DK69
Subsystem of EMBL GEMs Flavobacterium enshiense DK69, a genome-scale metabolic model of Flavobacterium enshiense DK69. It holds 32 reactions and 11 genes.
The model file names no subsystems; reactions are grouped by the subsystem or pathway that their identifiers have in BiGG, VMH, KEGG or MetaCyc, so a group may be only a fragment of its pathway.

1. 4 aminobutyrate reversible transport in via proton symport (ABUTt2r)
   4-Aminobutanoate [extracellular space] + H+ [extracellular space] <-> 4-Aminobutanoate [cytosol] + H+ [cytosol]

2. Acetaldehyde reversible transport (ACALDt)
   Acetaldehyde [extracellular space] <-> Acetaldehyde [cytosol]
   Genes: none (spontaneous)

3. L arganine reversible transport via proton symport (ARGt2r)
   L-Arginine [extracellular space] + H+ [extracellular space] -> L-Arginine [cytosol] + H+ [cytosol]
   Genes: WP_023573095.1

4. L-asparate transport via proton symport (3 H) (ASPt2_3)
   L-Aspartate [extracellular space] + 3 H+ [extracellular space] -> L-Aspartate [cytosol] + 3 H+ [cytosol]
   Genes: WP_023573800.1

5. Benzoate transport (diffusion) (BZt)
   Benzoate [extracellular space] <-> Benzoate [cytosol]
   Genes: none (spontaneous)

6. Choline transport via proton symport (CHLt2)
   Choline [extracellular space] + H+ [extracellular space] <-> Choline [cytosol] + H+ [cytosol]

7. CO2 transporter via diffusion (CO2t)
   CO2 [extracellular space] <-> CO2 [cytosol]
   Genes: none (spontaneous)

8. Deoxyadenosine transport in via proton symport (DADNt2)
   Deoxyadenosine [extracellular space] + H+ [extracellular space] -> Deoxyadenosine [cytosol] + H+ [cytosol]
   Genes: WP_023574496.1

9. Deoxycytidine transport in via proton symport (DCYTt2)
   Deoxycytidine [extracellular space] + H+ [extracellular space] -> Deoxycytidine [cytosol] + H+ [cytosol]
   Genes: WP_023574496.1

10. Deoxyguanosine transport in via proton symport (DGSNt2)
   Deoxyguanosine [extracellular space] + H+ [extracellular space] -> Deoxyguanosine [cytosol] + H+ [cytosol]
   Genes: WP_023574496.1

11. Deoxyinosine transport in via proton symport (DINSt2)
   Deoxyinosine [extracellular space] + H+ [extracellular space] -> Deoxyinosine [cytosol] + H+ [cytosol]
   Genes: WP_023574496.1

12. Deoxyuridine transport in via proton symport (DURIt2)
   Deoxyuridine [extracellular space] + H+ [extracellular space] -> Deoxyuridine [cytosol] + H+ [cytosol]
   Genes: WP_023574496.1

13. Ethanolamine transport via diffusion  extracellular (ETHAt)
   Ethanolamine [extracellular space] <-> Ethanolamine [cytosol]

14. Fumarate transport via proton symport (3 H) (FUMt2_3)
   Fumarate [extracellular space] + 3 H+ [extracellular space] -> Fumarate [cytosol] + 3 H+ [cytosol]
   Genes: WP_023573800.1

15. D-glucose transport in via proton symport (GLCt2)
   D-Glucose [extracellular space] + H+ [extracellular space] -> D-Glucose [cytosol] + H+ [cytosol]
   Genes: WP_023574731.1

16. Guanosine transport in via proton symport (GSNt2)
   Guanosine [extracellular space] + H+ [extracellular space] -> Guanosine [cytosol] + H+ [cytosol]
   Genes: WP_023574496.1

17. H2O transport via diffusion (H2Ot)
   H2O [extracellular space] <-> H2O [cytosol]
   Genes: none (spontaneous)

18. H2St
   Hydrogen sulfide [extracellular space] <-> Hydrogen sulfide [cytosol]
   Genes: none (spontaneous)

19. Potassium reversible transport  via proton symport (Kt2r)
   H+ [extracellular space] + Potassium [extracellular space] -> H+ [cytosol] + Potassium [cytosol]
   Genes: WP_023572101.1

20. Malate transport via proton symport (3 H) (MALt2_3)
   3 H+ [extracellular space] + L-Malate [extracellular space] -> 3 H+ [cytosol] + L-Malate [cytosol]
   Genes: WP_023573800.1

21. Sodium proton antiporter  HNA is 11 (NAt3_1)
   Sodium [cytosol] + H+ [extracellular space] -> H+ [cytosol] + Sodium [extracellular space]
   Genes: WP_023574194.1

22. Ammonia reversible transport (NH4t)
   Ammonium [extracellular space] <-> Ammonium [cytosol]
   Genes: none (spontaneous)

23. NO transport (diffusion) (NOt)
   Nitric oxide [extracellular space] <-> Nitric oxide [cytosol]

24. O2 transport  diffusion (O2t)
   O2 [extracellular space] <-> O2 [cytosol]
   Genes: none (spontaneous)

25. Phosphate reversible transport via symport (PIt2r)
   H+ [extracellular space] + Phosphate [extracellular space] <-> H+ [cytosol] + Phosphate [cytosol]
   Genes: WP_023572392.1 or WP_023573775.1

26. Putrescine/ornithine antiporter (PTRCORNt7)
   Ornithine [cytosol] + Putrescine [extracellular space] <-> Putrescine [cytosol] + Ornithine [extracellular space]
   Genes: WP_023573343.1

27. Spermidine transport out via proton antiport (SPMDt3)
   Spermidine [cytosol] + H+ [extracellular space] -> H+ [cytosol] + Spermidine [extracellular space]
   Genes: WP_023572918.1

28. Succintate transport via proton symport (3 H) (SUCCt2_3)
   3 H+ [extracellular space] + Succinate [extracellular space] -> 3 H+ [cytosol] + Succinate [cytosol]
   Genes: WP_023573800.1

29. Succinate transport via proton symport (SUCCt2r)
   H+ [extracellular space] + Succinate [extracellular space] <-> H+ [cytosol] + Succinate [cytosol]
   Genes: WP_035630745.1

30. Urea transport via facilitate diffusion (UREAt)
   Urea [extracellular space] <-> Urea [cytosol]

31. Uridine transport in via proton symport (URIt2)
   H+ [extracellular space] + Uridine [extracellular space] -> H+ [cytosol] + Uridine [cytosol]
   Genes: WP_023574496.1

32. Xanthosine transport in via proton symport (XTSNt2)
   H+ [extracellular space] + Xanthosine [extracellular space] <-> H+ [cytosol] + Xanthosine [cytosol]
   Genes: WP_023574496.1

Genes: WP_023573095.1, WP_023573800.1, WP_023574496.1, WP_023574731.1, WP_023572101.1, WP_023574194.1, WP_023572392.1, WP_023573775.1, WP_023573343.1, WP_023572918.1, WP_035630745.1